2041044.6 (emmamglass/ProbioticsAndWomensHealth): Cysteine and methionine metabolism
Organism: Eubacterium maltosivorans
29 reactions and 46 genes.
The model file names no subsystems; reactions are grouped by the subsystem or pathway that their identifiers have in BiGG, VMH, KEGG or MetaCyc, so a group may be only a fragment of its pathway.
Gene identifiers with a prefix, such as ipo:Ilyop_2771, appear to be sequence matches in KEGG and can belong to other species.

reaction | equation | compartment | EC | gene rule | PMID
3-Mercaptopyruvate:cyanide sulfurtransferase | Sulfite + Mercaptopyruvate ⇌ Pyruvate + H2S2O3 | cytosol | 2.8.1.2 | ipo:Ilyop_2771 | -
L-Cystine L-Cysteine-Lyase (Deaminating) | L-Cystine + H2O ⇌ Thiocysteine + NH3 + Pyruvate | cytosol | 4.4.1.1, 4.4.1.8 | emt:CPZ25_018570 | -
O3-Acetyl-L-serine acetate-lyase (adding hydrogen sulfide) | O-Acetyl-L-serine + H2S2O3 ⇌ S-sulfocysteine + Acetate + H+ | cytosol | 2.5.1.47, 2.5.1.48 | emt:CPZ25_016505 | -
L-Serine hydro-lyase (deaminating) | L-Serine ⇌ Dehydroalanine + H2O | cytosol | 4.3.1.17 | emt:CPZ25_013610 or emt:CPZ25_000185 or emt:CPZ25_012165 or emt:CPZ25_000180 | -
Serine Acetyltransferase | Acetyl-CoA + L-Serine ⇌ CoA + O-Acetyl-L-serine | cytosol | 2.3.1.30 | emt:CPZ25_007615 or emt:CPZ25_005135 | -
Cysteine Synthase | H2S + O-Acetyl-L-serine → Acetate + L-Cysteine | cytosol | 2.5.1.47, 2.5.1.65 | emt:CPZ25_018580 or pfla:Pflav_073950 or emt:CPZ25_013950 | -
CGT | Mercaptopyruvate + L-Glutamate ⇌ 2-Oxoglutarate + L-Cysteine | cytosol | 2.6.1.1, 2.6.1.3 | mtho:MOTHE_c19940 or emt:CPZ25_014140 or emt:CPZ25_008170 | -
L-Cysteate:2-oxoglutarate aminotransferase | L-Cysteate + 2-Oxoglutarate ⇌ 3-Sulfopyruvate + L-Glutamate | cytosol | 2.6.1.1 | mtho:MOTHE_c19940 or emt:CPZ25_014140 or emt:CPZ25_008170 | -
3-Sulfino-L-Alanine:2-Oxoglutarate Aminotransferase | 3-Sulfinoalanine + 2-Oxoglutarate ⇌ 3-Sulfinopyruvate + L-Glutamate | cytosol | 2.6.1.1 | mtho:MOTHE_c19940 or emt:CPZ25_014140 or emt:CPZ25_008170 | -
2-keto-4-methylthiobutyrate transamination | 4-methylthio 2-oxobutyrate + L-Glutamate ⇌ 2-Oxoglutarate + L-Methionine | cytosol | 2.6.1.5, 2.6.1.57 | mdv:C5Q96_00430 or emt:CPZ25_001700 | -
5-Methyltetrahydrofolate:L-homocysteine S-methyltransferase | Homocysteine + 5-Methyltetrahydrofolate ⇌ L-Methionine + Tetrahydrofolate | cytosol | 2.1.1.13 | phy:AJ81_01625 or dor:Desor_1146 or rob:CK5_13380 or gfe:Gferi_04560 or hor:Hore_15360 or awo:Awo_c22750 or emt:CPZ25_018550 or dtu:Dtur_0729 | -
L-Methionine methanethiol-lyase (deaminating) | H2O + L-Methionine → MTTL + NH3 + 2-Oxobutyrate | cytosol | 4.4.1.11 | cbi:CLJ_B0032 | -
Methionine Adenosyltransferase | H2O + ATP + L-Methionine → Phosphate + PPi + S-Adenosyl-L-methionine + H+ | cytosol | 2.5.1.6 | emt:CPZ25_007735 | -
DNA (cytosine-5-)-methyltransferase | DNA cytosine + S-Adenosyl-L-methionine ⇌ S-Adenosyl-homocysteine + DNA 5-methylcytosine + H+ | cytosol | 2.1.1.37 | ank:AnaeK_3948 or dsw:QR90_05065 or anr:Ana3638_05625 or emt:CPZ25_009485 or sgq:SGLAD_v1c04160 | -
S-Adenosyl-L-homocysteine homocysteinylribohydrolase | H2O + S-Adenosyl-homocysteine ⇌ S-Ribosylhomocysteine + Adenine | cytosol | 3.2.2.9 | emt:CPZ25_010860 | -
S-Methyl-5'-Thioadenosine:Phosphate S-Methyl-5-Thio-Alpha-D-Ribosyl-Transferase | methylthioribose-1-phosphate + Adenine → Phosphate + 5-Methylthioadenosine | cytosol | 2.4.2.28 | emt:CPZ25_016685 | -
5'-methylthioadenosine nucleosidase | H2O + 5-Methylthioadenosine ⇌ Adenine + 5-Methylthio-D-ribose | cytosol | 3.2.2.16, 3.2.2.9 | emt:CPZ25_010860 | -
ATP:S5-methyl-5-thio-D-ribose 1-phosphotransferase | 5-Methylthio-D-ribose + ATP → methylthioribose-1-phosphate + ADP + H+ | cytosol | 2.7.1.100 | emt:CPZ25_017405 or emt:CPZ25_017400 or emt:CPZ25_013380 | -
5-Methylthio-5-deoxy-D-ribose-1-phosphate ketol-isomerase | methylthioribose-1-phosphate ⇌ methylthioribulose-1-phosphate | cytosol | 5.3.1.23 | emt:CPZ25_016690 | -
S-(5-deoxy-D-ribos-5-yl)-L-homocysteine homocysteine-lyase[(4S)-4,5-dihydroxypentan-2,3-dione-forming] | S-Ribosylhomocysteine → N-(3-Oxododecanoyl)homoserine lactone + Homocysteine | cytosol | 4.4.1.21 | emt:CPZ25_007310 | -
ADENOSYLHOMOCYSTEINASE-RXN | H2O + S-Adenosyl-homocysteine ⇌ Homocysteine + Adenosine | cytosol | 3.3.1.1 | osp:Odosp_1429 | -
L-Cysteine Hydrogen-Sulfide-Lyase (Deaminating; Pyruvate-Forming) | H2O + L-Cysteine → NH3 + Pyruvate + H+ + H2S | cytosol | 4.1.99.1, 4.4.1.1, 4.4.1.28 | emt:CPZ25_018570 | -
O-Acetyl-L-Homoserine:Hydrogen Sulfide S-(3-Amino-3-Carboxypropyl)Transferase | O-Acetyl-L-homoserine + H2S → Acetate + Homocysteine | cytosol | 2.5.1.49, 4.2.99.10 | taz:TREAZ_3199 or aeq:AEQU_1955 or emt:CPZ25_013955 or gfe:Gferi_06120 | -
O-Acetyl-L-Homoserine Succinate-Lyase (Adding Cysteine) | L-Cysteine + O-Acetyl-L-homoserine → Acetate + H+ + Cystathionine | cytosol | 2.5.1.48 | emt:CPZ25_018575 | -
O-Succinylhomoserine (Thiol)-Lyase | L-Cysteine + O-Succinyl-L-homoserine → Succinate + H+ + (2R)-2-azaniumyl-4-{[(2R)-2-azaniumyl-2-carboxylatoethyl]sulfanyl}butanoate | cytosol | 2.5.1.48, 4.2.99.9 | emt:CPZ25_018575 | -
Beta-cystathionase | (2R)-2-azaniumyl-4-{[(2R)-2-azaniumyl-2-carboxylatoethyl]sulfanyl}butanoate + H2O → NH3 + Pyruvate + Homocysteine | cytosol | 4.4.1.8 | emt:CPZ25_018570 | -
Homoserine O-Succinyltransferase | Succinyl-CoA + L-Homoserine → O-Succinyl-L-homoserine + CoA | cytosol | 2.3.1.46 | emt:CPZ25_013945 | -
METBALT-RXN | H2O + O-Succinyl-L-homoserine → NH3 + Succinate + H+ + 2-Oxobutyrate | cytosol | 2.5.1.48, 4.3.1.- | emt:CPZ25_018575 | -
Acetyl-CoA:L-homoserine O-acetyltransferase | Acetyl-CoA + L-Homoserine → CoA + O-Acetyl-L-homoserine | cytosol | 2.3.1.31 | emt:CPZ25_013945 | -